A KEGG organism pathway
Organism: Streptomonospora litoralis (Prokaryotes > Bacteria > Actinomycetota > Streptomonospora)
The steps and any description are KEGG's general ones. This genome's genes are matched to them by orthology.

Reaction sequence 1:
(1) D-Glyceraldehyde 3-phosphate + Pyruvate <=> 1-Deoxy-D-xylulose 5-phosphate. Pyruvate + D-Glyceraldehyde 3-phosphate <=> 1-Deoxy-D-xylulose 5-phosphate + CO2 (R05636, EC 2.2.1.7). Catalysed by 1-deoxy-D-xylulose-5-phosphate synthase: dxs1 (EKD16_14645), dxs2 (EKD16_15005).
(2) 1-Deoxy-D-xylulose 5-phosphate => 2-C-Methyl-D-erythritol 4-phosphate. 2-C-Methyl-D-erythritol 4-phosphate + NADP+ <=> 1-Deoxy-D-xylulose 5-phosphate + NADPH + H+ (R05688, EC 1.1.1.267). Catalysed by 1-deoxy-D-xylulose-5-phosphate reductoisomerase: dxr (EKD16_19325).
(3) 2-C-Methyl-D-erythritol 4-phosphate => 4-(Cytidine 5'-diphospho)-2-C-methyl-D-erythritol. 2-C-Methyl-D-erythritol 4-phosphate + CTP <=> 4-(Cytidine 5'-diphospho)-2-C-methyl-D-erythritol + Diphosphate (R05633, EC 2.7.7.60). Catalysed by 2-C-methyl-D-erythritol 4-phosphate cytidylyltransferase: ispD2 (EKD16_03260).
(4) 4-(Cytidine 5'-diphospho)-2-C-methyl-D-erythritol => 2-Phospho-4-(cytidine 5'-diphospho)-2-C-methyl-D-erythritol. 4-(Cytidine 5'-diphospho)-2-C-methyl-D-erythritol + ATP <=> 2-Phospho-4-(cytidine 5'-diphospho)-2-C-methyl-D-erythritol + ADP (R05634, EC 2.7.1.148). Catalysed by 4-diphosphocytidyl-2-C-methyl-D-erythritol kinase: ispE (EKD16_20395).
(5) 2-Phospho-4-(cytidine 5'-diphospho)-2-C-methyl-D-erythritol => 2-C-Methyl-D-erythritol 2,4-cyclodiphosphate. 2-Phospho-4-(cytidine 5'-diphospho)-2-C-methyl-D-erythritol <=> 2-C-Methyl-D-erythritol 2,4-cyclodiphosphate + CMP (R05637, EC 4.6.1.12). Catalysed by 2-C-methyl-D-erythritol 2,4-cyclodiphosphate synthase: ispF (EKD16_01925).
(6) 2-C-Methyl-D-erythritol 2,4-cyclodiphosphate => 1-Hydroxy-2-methyl-2-butenyl 4-diphosphate. 2-C-Methyl-D-erythritol 2,4-cyclodiphosphate + 2 Reduced ferredoxin <=> 1-Hydroxy-2-methyl-2-butenyl 4-diphosphate + H2O + 2 Oxidized ferredoxin (R08689, EC 1.17.7.1). Catalysed by (E)-4-hydroxy-3-methylbut-2-enyl-diphosphate synthase: ispG (EKD16_19315). Alternatively: 1-Hydroxy-2-methyl-2-butenyl 4-diphosphate + H2O + Oxidized flavodoxin <=> 2-C-Methyl-D-erythritol 2,4-cyclodiphosphate + Reduced flavodoxin (R10859, EC 1.17.7.3). Catalysed by (E)-4-hydroxy-3-methylbut-2-enyl-diphosphate synthase: ispG.
(7) 1-Hydroxy-2-methyl-2-butenyl 4-diphosphate => Isopentenyl diphosphate. 1-Hydroxy-2-methyl-2-butenyl 4-diphosphate + 2 Reduced ferredoxin + 2 H+ <=> Isopentenyl diphosphate + 2 Oxidized ferredoxin + H2O (R05884, EC 1.17.7.4). Catalysed by 4-hydroxy-3-methylbut-2-en-1-yl diphosphate reductase: ispH1 (EKD16_03515), ispH2 (EKD16_15010).
(8) Isopentenyl diphosphate <=> Dimethylallyl diphosphate (R01123, EC 5.3.3.2). Catalysed by isopentenyl-diphosphate Delta-isomerase: idi (EKD16_08480).

Reaction sequence 2:
(1) Dimethylallyl diphosphate + Isopentenyl diphosphate => Geranyl diphosphate. Dimethylallyl diphosphate + Isopentenyl diphosphate <=> Diphosphate + Geranyl diphosphate (R01658, EC 2.5.1.1). Catalysed by geranylgeranyl diphosphate synthase, type I: EKD16_08485, ispB (EKD16_10195), EKD16_15015.
(2) Geranyl diphosphate + Isopentenyl diphosphate => trans,trans-Farnesyl diphosphate. Geranyl diphosphate + Isopentenyl diphosphate <=> Diphosphate + trans,trans-Farnesyl diphosphate (R02003, EC 2.5.1.10). Catalysed by geranylgeranyl diphosphate synthase, type I: EKD16_08485, ispB, EKD16_15015.
(3) trans,trans-Farnesyl diphosphate + Isopentenyl diphosphate => Geranylgeranyl diphosphate. trans,trans-Farnesyl diphosphate + Isopentenyl diphosphate <=> Diphosphate + Geranylgeranyl diphosphate (R02061, EC 2.5.1.29). Catalysed by geranylgeranyl diphosphate synthase, type I: EKD16_08485, ispB, EKD16_15015.

Further reactions:
  Acetyl-CoA <=> Acetoacetyl-CoA. 2 Acetyl-CoA <=> CoA + Acetoacetyl-CoA (R00238, EC 2.3.1.16, 2.3.1.9). Catalysed by acetyl-CoA C-acetyltransferase: paaJ1 (EKD16_02390), EKD16_05355, fadA (EKD16_20150).
  Geranyl diphosphate + Isopentenyl diphosphate => 2-cis,6-trans-Farnesyl diphosphate. Geranyl diphosphate + Isopentenyl diphosphate <=> 2-cis,6-trans-Farnesyl diphosphate + Diphosphate (R08528, EC 2.5.1.68). Catalysed by short-chain Z-isoprenyl diphosphate synthase: EKD16_03455.
  2-cis,6-trans-Farnesyl diphosphate => trans,polycis-Polyprenyl diphosphate. 2-cis,6-trans-Farnesyl diphosphate + n Isopentenyl diphosphate <=> n Diphosphate + trans,polycis-Polyprenyl diphosphate (R09731, EC 2.5.1.88). Catalysed by trans,polycis-polyprenyl diphosphate synthase: EKD16_07660.
  1-Hydroxy-2-methyl-2-butenyl 4-diphosphate => Dimethylallyl diphosphate. Dimethylallyl diphosphate + 2 Oxidized ferredoxin + H2O <=> 1-Hydroxy-2-methyl-2-butenyl 4-diphosphate + 2 Reduced ferredoxin + 2 H+ (R08210, EC 1.17.7.4). Catalysed by 4-hydroxy-3-methylbut-2-en-1-yl diphosphate reductase: ispH1, ispH2.

Name of this pathway: Terpenoid backbone biosynthesis - Streptomonospora litoralis
KEGG pathway strr00900
Class: Metabolism > Metabolism of terpenoids and polyketides

Terpenoids, also known as isoprenoids, are a large class of natural products consisting of isoprene (C5) units. There are two biosynthetic pathways, the mevalonate pathway and the non-mevalonate pathway or the MEP/DOXP pathway, for the terpenoid building blocks: isopentenyl diphosphate (IPP) and dimethylallyl diphosphate (DMAPP). The action of prenyltransferases then generates higher-order building blocks: geranyl diphosphate (GPP), farsenyl diphosphate (FPP), and geranylgeranyl diphosphate (GGPP), which are the precursors of monoterpenoids (C10), sesquiterpenoids (C15), and diterpenoids (C20), respectively. Condensation of these building blocks gives rise to the precursors of sterols (C30) and carotenoids (C40). The MEP/DOXP pathway is absent in higher animals and fungi, but in green plants the MEP/DOXP and mevalonate pathways co-exist in separate cellular compartments. The MEP/DOXP pathway, operating in the plastids, is responsible for the formation of essential oil monoterpenes and linalyl acetate, some sesquiterpenes, diterpenes, and carotenoids and phytol. The mevalonate pathway, operating in the cytosol, gives rise to triterpenes, sterols, and most sesquiterpenes.

Modules complete in this genome:
  C10-C20 isoprenoid biosynthesis, bacteria (M00364)
  C10-C20 isoprenoid biosynthesis, archaea (M00365)
  C5 isoprenoid biosynthesis, non-mevalonate pathway (M00096)
